# Fructose-bisphosphate aldolase B  (Fructose-bisphosphate aldolase, Ald, UniProt Q9VBG3)

Organism: Drosophila melanogaster
EC: 4.1.2.13

## Function
May take part in developmental stage-specific or tissue -specific sugar-phosphate metabolisms. Protein acts on two substrates fructose 1,6-bisphosphate and fructose 1-phosphate (like other class I aldolases).

## Reactions catalysed
Fructose 1,6-bisphosphate => D-Glyceraldehyde 3-phosphate + Dihydroxyacetone phosphate
Fructose 1,6-bisphosphate <=> Dihydroxyacetone phosphate + D-Glyceraldehyde 3-phosphate
β-D-Fructose 1,6-bisphosphate <=> Dihydroxyacetone phosphate + D-Glyceraldehyde 3-phosphate
D-Fructose 1-phosphate <=> Dihydroxyacetone phosphate + D-Glyceraldehyde